AGORA2 Ruthenibacterium lactatiformans 585 1: Phenylalanine metabolism
Organism: Ruthenibacterium lactatiformans 585 1
8 reactions and 8 genes.

- D-Erythrose 4-phosphate + Water + Phosphoenolpyruvate -> 2-Dehydro-3-deoxy-D-arabino-heptonate 7-phosphate + hydrogenphosphate in the cytosol. 3-deoxy-D-arabino-heptulosonate 7-phosphate synthetase (EC 4.1.2.15), encoded by unknown genes and (aroF or aroF). MetaNetX MNXR1486.
- 2-Dehydro-3-deoxy-D-arabino-heptonate 7-phosphate -> 3-Dehydroquinate + hydrogenphosphate in the cytosol. 3-dehydroquinate synthase (EC 4.2.3.4), encoded by aroB. MetaNetX MNXR1594.
- 3-Dehydroquinate -> 3-Dehydroshikimate + Water in the cytosol. 3-dehydroquinate dehydratase, irreversible (EC 4.2.1.10), encoded by aroQ. MetaNetX MNXR55233.
- 2-Oxoglutarate + L-phenylalanine <-> L-glutamate + keto-phenylpyruvate in the cytosol. Phenylalanine Transaminase (EC 2.6.1.1, 2.6.1.42, 2.6.1.5, 2.6.1.57, 2.6.1.58, 2.6.1.9), encoded by hisC and unknown gene. Rhea 25155; KEGG R00694; MetaNetX MNXR102631.
- proton + Prephenate -> Carbon dioxide + Water + keto-phenylpyruvate in the cytosol. prephenate dehydratase (EC 4.2.1.51), encoded by TQ39_RS08310. MetaNetX MNXR4404.
- ATP + Shikimate -> ADP + proton + Shikimate 5-phosphate in the cytosol. shikimate kinase (EC 2.7.1.71), encoded by TQ39_RS08295. MetaNetX MNXR4842.
- Phosphoenolpyruvate + Shikimate 5-phosphate <-> 5-O-(1-Carboxyvinyl)-3-phosphoshikimate + hydrogenphosphate in the cytosol. 3-phosphoshikimate 1-carboxyvinyltransferase (EC 2.5.1.19), encoded by aroA. MetaNetX MNXR4464.
- 5-O-(1-Carboxyvinyl)-3-phosphoshikimate -> chorismate + hydrogenphosphate in the cytosol. chorismate synthase (EC 4.2.3.5), encoded by aroC. MetaNetX MNXR1160.

Genes: aroC, aroF, aroB, aroQ, hisC, TQ39_RS08310, aroA, TQ39_RS08295